ABC transporters - Klebsiella sp. CTHL.F3a
KEGG pathway klc02010
Organism: Klebsiella sp. CTHL.F3a (Prokaryotes > Bacteria > Enterobacteria > Klebsiella)
Projected from a reference pathway through KEGG orthologs, so not all of it need apply to this organism.
Class: Environmental Information Processing > Membrane transport

[Interactions and regulation (reference wiring, genes placed by orthology)]
* Sulfate/Thiosulfate is linked to the complex of cysA + cysW + cysT + cysP (relation type not given).
* Orthophosphate is linked to the complex of pstB + pstA + pstC + pstS (relation type not given).
* Nitrate/Nitrite/Cyanate is linked to the complex of K7H21_11320 [nrtC] + ntrB + K7H21_11310 [nrtA] (relation type not given).
* L-Lysine/L-Arginine/L-Ornithine is linked to the complex of argT/K7H21_20690 [argT] + K7H21_08025 [hisQ]/K7H21_09160 [hisQ] + hisM/K7H21_09165 [hisM] + hisP (relation type not given).
* L-Glutamine is linked to the complex of glnQ + glnP + glnH (relation type not given).
* Orthophosphoric monoester is linked to the complex of phnC + phnE + phnD (relation type not given).
* L-Histidine is linked to the complex of hisP + K7H21_08025 [hisQ]/K7H21_09160 [hisQ] + hisM/K7H21_09165 [hisM] + hisJ/K7H21_09155 [hisJ] (relation type not given).
* Lipopolysaccharide is linked to the complex of K7H21_09410 [wzt] + K7H21_09405 [wzm] (relation type not given).
* Taurine is linked to the complex of tauB + tauC + tauA (relation type not given).
* Alkanesulfonate is linked to the complex of ssuB/K7H21_11855 [ssuB]/K7H21_22400 [ssuB] + ssuC/K7H21_11850 [ssuC]/K7H21_22405 [ssuC] + K7H21_05380 [ssuA] group (K7H21_05380 [ssuA], K7H21_11840 [ssuA], K7H21_11845 [ssuA], K7H21_22410 [ssuA]) (relation type not given).
* 4-Amino-5-hydroxymethyl-2-methylpyrimidine/N-Formyl-4-amino-5-aminomethyl-2-methylpyrimidine is linked to the complex of K7H21_14080 [thiZ] + K7H21_14075 [thiX] + K7H21_14070 [thiY] (relation type not given).
* L-Arginine is linked to the complex of artP + artQ + artM + artJ + artJ/K7H21_25545 [artJ] (relation type not given).
* L-Glutamate/L-Aspartate is linked to the complex of K7H21_19970 [gltL] + K7H21_19960 [gltJ] + gltK + K7H21_19955 [gltI] (relation type not given).
* Spermidine/Putrescine is linked to the complex of potA + potB + potC + potD (relation type not given).
* Thiamine is linked to the complex of thiQ + thiP + thiB (relation type not given).
* Fe3+ is linked to the complex of fbpC group (fbpC, K7H21_11940 [afuC], K7H21_13710 [afuC], K7H21_17535 [afuC]) + K7H21_11935 [afuB] group (K7H21_11935 [afuB], K7H21_13720 [afuB], K7H21_17540 [afuB], K7H21_22220 [afuB]) + K7H21_11930 [afuA] group (K7H21_11930 [afuA], K7H21_13715 [afuA], K7H21_17545 [afuA], K7H21_22215 [afuA]) (relation type not given).
* Molybdate is linked to the complex of modF + modC + modB + modA (relation type not given).
* L-Cystine is linked to the complex of yecC + tcyL + tcyJ (relation type not given).
* L-Cystine is linked to the complex of K7H21_14845 [tcyN] + K7H21_14835 [tcyM] + K7H21_14840 [tcyL] + K7H21_14830 [tcyK] (relation type not given).
* Lipoprotein is linked to the complex of lolD + lolE/lolC (relation type not given).
* Putrescine is linked to the complex of potI + potG + potF + potH (relation type not given).
* Lipopolysaccharide is linked to the complex of lptB + lptG + lptF (relation type not given).
* Heme is linked to the complex of ccmA + ccmB + K7H21_06340 [ccmC] (relation type not given).
* Maltose/Maltodextrin is linked to the complex of malK/ugpC/K7H21_21595 [malK] + malG + malF + malE (relation type not given).
* Betaine/Choline/L-Proline is linked to the complex of proV + proW + proX (relation type not given).
* Betaine/Choline/L-Proline is linked to the complex of K7H21_08850 [opuA] + K7H21_08845 [opuBD]/K7H21_08855 [opuBD] + K7H21_08840 [opuC] (relation type not given).
* Galactose oligosaccharide/Cyclomaltodextrin/Maltodextrin is linked to the complex of malK/ugpC/K7H21_21595 [malK] + K7H21_21055 [ganQ]/K7H21_21580 [ganQ] + K7H21_21050 [ganP]/K7H21_21585 [ganP] + K7H21_21045 [cycB]/K7H21_21590 [cycB] (relation type not given).
* L-Valine/L-Leucine/L-Isoleucine is linked to the complex of livF/K7H21_20785 [livF]/K7H21_22285 [livF] + livG/K7H21_20780 [livG]/K7H21_22280 [livG] + livM/K7H21_20775 [livM]/K7H21_22275 [livM] + livH/K7H21_20770 [livH]/K7H21_22270 [livH] + livK group (livK, K7H21_01635 [livK], K7H21_20790 [livK], K7H21_22265 [livK]) (relation type not given).
* Melibiose/Raffinose/Isomaltotriose is linked to ugpC (relation type not given).
* Mannitol/D-Sorbitol is linked to malK/ugpC/K7H21_21595 [malK] (relation type not given).
* D-Methionine is linked to the complex of metN/K7H21_14875 [metN] + K7H21_14880 [metI]/K7H21_22870 [metI] + nlpA group (nlpA, metQ, K7H21_11590 [metQ], K7H21_14870 [metQ]) (relation type not given).
* Urea is linked to the complex of urtE/K7H21_19220 [urtE] + urtD + urtC + urtB + urtA (relation type not given).
* Sucrose/Maltose/alpha,alpha-Trehalose is linked to ugpC (relation type not given).
* Pectate/D-Galacturonate is linked to the complex of K7H21_04880 [togA] + K7H21_04885 [togN] + K7H21_04890 [togM] + K7H21_04875 [togB] (relation type not given).
* Oligopeptide is linked to the complex of oppF + K7H21_11480 [oppD] + oppC + oppB + oppA/K7H21_15950 [oppA]/K7H21_17820 [oppA] (relation type not given).
* Dipeptide/Heme/5-Aminolevulinate is linked to the complex of dppF + dppD + dppC + dppB + K7H21_01105 [dppA]/K7H21_13405 [dppA]/K7H21_13525 [dppA] (relation type not given).
* alpha,alpha-Trehalose/Maltose is linked to malK/K7H21_21595 [malK] (relation type not given).
* Glutathione is linked to the complex of gsiA + gsiD + gsiC + gsiB (relation type not given).
* Nickel(2+) is linked to the complex of nikE + nikD + nikC + nikB + nikA (relation type not given).
* Cellobiose is linked to ugpC (relation type not given).
* alpha-1,5-L-Arabinobiose/alpha-1,5-L-Arabinotriose/alpha-1,5-L-Arabinotetraose is linked to ugpC (relation type not given).
* Chitobiose is linked to ugpC (relation type not given).
* Phospholipid is linked to the complex of mlaF + mlaE + mlaC + mlaD + mlaB (relation type not given).
* Vitamin B12 is linked to the complex of btuD + btuC + btuF (relation type not given).
* Coelichelin/Fe-enterobactin is linked to the complex of fepB + fepD + fepC + fepG (relation type not given).
* Fe(III)hydroxamate is linked to the complex of fhuD + fhuB + fhuC (relation type not given).
* D-Glucose/D-Mannose is linked to ugpC (relation type not given).
* Zinc cation is linked to the complex of znuC + znuB + znuA (relation type not given).
* Fe2+/Manganese is linked to the complex of K7H21_05840 [sitB] + sitD + sitC + K7H21_05845 [sitA] (relation type not given).
* L-Arabinose is linked to the complex of araG + araH + K7H21_10465 [araF] (relation type not given).
* Methyl beta-D-galactoside is linked to the complex of mglA + mglC + mglB (relation type not given).
* D-Xylose is linked to the complex of K7H21_00955 [xylG] + K7H21_00950 [xylH] + xylF (relation type not given).
* AI-2/D-Ribose/D-Xylose is linked to the complex of rbsA group (rbsA, K7H21_14415 [rbsA], K7H21_14695 [rbsA], K7H21_19770 [rbsA], K7H21_20160 [rbsA]) + rbsC group (rbsC, K7H21_14700 [rbsC], K7H21_19765 [rbsC], K7H21_20165 [rbsC], K7H21_20170 [rbsC]) + rbsB group (rbsB, K7H21_14405 [rbsB], K7H21_14690 [rbsB], K7H21_19775 [rbsB], K7H21_20155 [rbsB]) (relation type not given).
* D-Galactofuranose is linked to the complex of K7H21_25240 [ytfQ] + K7H21_25235 [ytfR] + yjfF/K7H21_25230 [ytfT] (relation type not given).
* Cobalt ion is linked to the complex of K7H21_05245 [cbiQ] + cbiM + K7H21_05250 [cbiO] + K7H21_05240 [cbiN] (relation type not given).
* Nickel is linked to the complex of K7H21_05245 [cbiQ] + cbiM + K7H21_05250 [cbiO] (relation type not given).
* D-Allose is linked to the complex of alsA + alsC + alsB (relation type not given).
* D-Rhamnose is linked to the complex of K7H21_27410 [rhaT] + K7H21_27420 [rhaQ] + K7H21_27415 [rhaP] + rhaS (relation type not given).
* Erythritol is linked to the complex of K7H21_20400 [eryE] + K7H21_20405 [eryF] + K7H21_20390 [eryG] (relation type not given).
* AI-2 is linked to the complex of lsrA + K7H21_03320 [lsrD] + lsrC + lsrB (relation type not given).
* Biotin is linked to the complex of K7H21_04055 [ecfT] + K7H21_04050 [ecfA1] + K7H21_04045 [ecfA2] (relation type not given).
* sn-Glycerol 3-phosphate is linked to the complex of K7H21_01705 [ugpC]/K7H21_24925 [ugpC] + ugpE/K7H21_24915 [ugpE] + ugpA/K7H21_24910 [ugpA] + ugpB/K7H21_24930 [ugpB] (relation type not given).
* myo-Inositol is linked to the complex of K7H21_20810 [inositol transport system ATP-binding protein] + K7H21_20805 [inositol transport system permease protein] + K7H21_20815 [inositol transport system substrate-binding protein] (relation type not given).

[Genes]
* cysP (K7H21_07625): thiosulfate/sulfate ABC transporter substrate-binding protein CysP [K02048]
* K7H21_00490: sulfate ABC transporter substrate-binding protein [K23163]
* cysT (K7H21_07630): sulfate/thiosulfate ABC transporter permease CysT [K02046]
* cysW (K7H21_07635): sulfate/thiosulfate ABC transporter permease CysW [K02047]
* cysA (K7H21_07640): sulfate/thiosulfate ABC transporter ATP-binding protein CysA [K02045; EC 7.3.2.3]
* K7H21_11310: ABC transporter substrate-binding protein [K15576]
* ntrB (K7H21_11315): nitrate ABC transporter permease [K15577]
* K7H21_11320: ABC transporter ATP-binding protein [K15578; EC 7.3.2.4]
* tauA (K7H21_22195): taurine ABC transporter substrate-binding protein [K15551]
* tauC (K7H21_22185): taurine ABC transporter permease TauC [K15552]
* tauB (K7H21_22190): taurine ABC transporter ATP-binding subunit [K10831; EC 7.6.2.7]
* K7H21_05380: aliphatic sulfonate ABC transporter substrate-binding protein [K15553]
* K7H21_11840: ABC transporter substrate-binding protein [K15553]
* K7H21_11845: ABC transporter substrate-binding protein [K15553]
* K7H21_22410: ABC transporter substrate-binding protein [K15553]
* K7H21_11850: ABC transporter permease subunit [K15554]
* ssuC (K7H21_17995): aliphatic sulfonate ABC transporter permease SsuC [K15554]
* K7H21_22405: ABC transporter permease [K15554]
* K7H21_11855: ATP-binding cassette domain-containing protein [K15555; EC 7.6.2.14]
* ssuB (K7H21_18000): aliphatic sulfonates ABC transporter ATP-binding protein [K15555; EC 7.6.2.14]
* K7H21_22400: ABC transporter ATP-binding protein [K15555; EC 7.6.2.14]
* K7H21_14070: ABC transporter substrate-binding protein [K15598]
* K7H21_14075: ABC transporter permease [K15599]
* K7H21_14080: ABC transporter ATP-binding protein [K15600]
* modA (K7H21_19360): molybdate ABC transporter substrate-binding protein [K02020]
* modB (K7H21_19355): molybdate ABC transporter permease subunit [K02018]
* modC (K7H21_19350): molybdenum ABC transporter ATP-binding protein ModC [K02017; EC 7.3.2.5]
* modF (K7H21_19375): molybdate ABC transporter ATP-binding protein ModF [K05776]
* K7H21_11930: ABC transporter substrate-binding protein [K02012]
* K7H21_13715: ABC transporter substrate-binding protein [K02012]
* K7H21_17545: iron ABC transporter substrate-binding protein [K02012]
* K7H21_22215: ABC transporter substrate-binding protein [K02012]
* K7H21_11935: iron ABC transporter permease [K02011]
* K7H21_13720: iron ABC transporter permease [K02011]
* K7H21_17540: iron ABC transporter permease [K02011]
* K7H21_22220: iron ABC transporter permease [K02011]
* K7H21_11940: ABC transporter ATP-binding protein [K02010; EC 7.2.2.7]
* K7H21_13710: ABC transporter ATP-binding protein [K02010; EC 7.2.2.7]
* K7H21_17535: ABC transporter ATP-binding protein [K02010; EC 7.2.2.7]
* fbpC (K7H21_22225): ferric ABC transporter ATP-binding protein [K02010; EC 7.2.2.7]
* thiB (K7H21_23610): thiamine ABC transporter substrate binding subunit [K02064]
* thiP (K7H21_23615): thiamine/thiamine pyrophosphate ABC transporter permease ThiP [K02063]
* thiQ (K7H21_23620): thiamine ABC transporter ATP-binding protein ThiQ [K02062; EC 7.6.2.15]
* potD (K7H21_16780): spermidine/putrescine ABC transporter substrate-binding protein PotD [K11069]
* potC (K7H21_16775): spermidine/putrescine ABC transporter permease PotC [K11070]
* potB (K7H21_16770): spermidine/putrescine ABC transporter permease PotB [K11071]
* potA (K7H21_16765): spermidine/putrescine ABC transporter ATP-binding protein PotA [K11072; EC 7.6.2.11]
* potF (K7H21_18450): spermidine/putrescine ABC transporter substrate-binding protein PotF [K11073]
* potI (K7H21_18435): putrescine ABC transporter permease PotI [K11074]
* potH (K7H21_18440): putrescine ABC transporter permease PotH [K11075]
* potG (K7H21_18445): putrescine ABC transporter ATP-binding subunit PotG [K11076; EC 7.6.2.16]
* proX (K7H21_06190): glycine betaine/L-proline ABC transporter substrate-binding protein ProX [K02002]
* proW (K7H21_06195): glycine betaine/L-proline ABC transporter permease ProW [K02001]
* proV (K7H21_06200): glycine betaine/L-proline ABC transporter ATP-binding protein ProV [K02000; EC 7.6.2.9]
* K7H21_08840: ABC transporter substrate-binding protein [K05845]
* K7H21_08845: ABC transporter permease [K05846]
* K7H21_08855: ABC transporter permease [K05846]
* K7H21_08850: ABC transporter ATP-binding protein [K05847; EC 7.6.2.9]
* malE (K7H21_26140): maltose/maltodextrin ABC transporter substrate-binding protein MalE [K10108]
* malF (K7H21_26145): maltose ABC transporter permease MalF [K10109]
* malG (K7H21_26150): maltose ABC transporter permease MalG [K10110]
* K7H21_21595: ABC transporter ATP-binding protein [K10111; EC 7.5.2.-]
* malK (K7H21_26135): maltose/maltodextrin ABC transporter ATP-binding protein MalK [K10111; EC 7.5.2.-]
* ugpC (K7H21_10905): sn-glycerol-3-phosphate ABC transporter ATP-binding protein UgpC [K10112; EC 7.5.2.-]
* K7H21_21045: maltose ABC transporter substrate-binding protein [K15770]
* K7H21_21590: extracellular solute-binding protein [K15770]
* K7H21_21050: sugar ABC transporter permease [K15771]
* K7H21_21585: sugar ABC transporter permease [K15771]
* K7H21_21055: sugar ABC transporter permease [K15772]
* K7H21_21580: sugar ABC transporter permease [K15772]
* K7H21_04875: ABC transporter substrate-binding protein [K10192]
* K7H21_04890: sugar ABC transporter permease [K10193]
* K7H21_04885: carbohydrate ABC transporter permease [K10194]
* K7H21_04880: ABC transporter ATP-binding protein [K10195]
* mlaC (K7H21_02765): phospholipid-binding protein MlaC [K07323]
* mlaD (K7H21_02760): outer membrane lipid asymmetry maintenance protein MlaD [K02067]
* mlaE (K7H21_02755): lipid asymmetry maintenance ABC transporter permease subunit MlaE [K02066]
* mlaB (K7H21_02770): lipid asymmetry maintenance protein MlaB [K07122]
* mlaF (K7H21_02750): phospholipid ABC transporter ATP-binding protein MlaF [K02065]
* K7H21_14405: substrate-binding domain-containing protein [K10439]
* K7H21_14690: ABC transporter substrate-binding protein [K10439]
* K7H21_19775: ABC transporter substrate-binding protein [K10439]
* K7H21_20155: sugar ABC transporter substrate-binding protein [K10439]
* rbsB (K7H21_27790): ribose ABC transporter substrate-binding protein RbsB [K10439]
* K7H21_14700: ribose ABC transporter permease [K10440]
* K7H21_19765: ABC transporter permease [K10440]
* K7H21_20165: ABC transporter permease [K10440]
* K7H21_20170: ABC transporter permease [K10440]
* rbsC (K7H21_27795): ribose ABC transporter permease [K10440]
* K7H21_14415: ATP-binding cassette domain-containing protein [K10441; EC 7.5.2.7]
* K7H21_14695: sugar ABC transporter ATP-binding protein [K10441; EC 7.5.2.7]
* K7H21_19770: sugar ABC transporter ATP-binding protein [K10441; EC 7.5.2.7]
* K7H21_20160: sugar ABC transporter ATP-binding protein [K10441; EC 7.5.2.7]
* rbsA (K7H21_27800): ribose ABC transporter ATP-binding protein RbsA [K10441; EC 7.5.2.7]
* rbsD (K7H21_27805): D-ribose pyranase [K06726; EC 5.4.99.62]
* K7H21_10465: arabinose ABC transporter substrate-binding protein [K10537]
* araH (K7H21_10475): L-arabinose ABC transporter permease AraH [K10538]
* araG (K7H21_10470): L-arabinose ABC transporter ATP-binding protein AraG [K10539; EC 7.5.2.12]
* K7H21_25240: ABC transporter substrate-binding protein [K23508]
* yjfF (K7H21_25225): sugar ABC transporter permease YjfF [K23509]
* K7H21_25230: ABC transporter permease [K23509]
* K7H21_25235: sugar ABC transporter ATP-binding protein [K10820; EC 7.5.2.9]
* mglB (K7H21_08700): galactose/glucose ABC transporter substrate-binding protein MglB [K10540]
* mglC (K7H21_08710): galactose/methyl galactoside ABC transporter permease MglC [K10541]
* mglA (K7H21_08705): galactose/methyl galactoside ABC transporter ATP-binding protein MglA [K10542; EC 7.5.2.11]
* xylF (K7H21_00960): D-xylose ABC transporter substrate-binding protein [K10543]
* K7H21_00950: sugar ABC transporter permease [K10544]
* K7H21_00955: xylose ABC transporter ATP-binding protein [K10545; EC 7.5.2.10]
* alsB (K7H21_25860): D-allose transporter substrate-binding protein [K10549]
* alsC (K7H21_25870): D-allose ABC transporter permease [K10550]
* alsA (K7H21_25865): D-allose ABC transporter ATP-binding protein AlsA [K10551; EC 7.5.2.8]
* rhaS (K7H21_27405): rhamnose ABC transporter substrate-binding protein [K10559]
* K7H21_27415: ABC transporter permease [K10560]
* K7H21_27420: ABC transporter permease [K10561]
* K7H21_27410: sugar ABC transporter ATP-binding protein [K10562; EC 7.5.2.-]
* K7H21_20390: D-ribose ABC transporter substrate-binding protein [K17202]
* K7H21_20405: ABC transporter permease [K17203]
* K7H21_20400: sugar ABC transporter ATP-binding protein [K17204]
* K7H21_20815: sugar ABC transporter substrate-binding protein [K17213]
* K7H21_20805: ABC transporter permease [K17214]
* K7H21_20810: sugar ABC transporter ATP-binding protein [K17215]
* ugpB (K7H21_01690): sn-glycerol-3-phosphate ABC transporter substrate-binding protein UgpB [K05813]
* K7H21_24930: ABC transporter substrate-binding protein [K05813]
* ugpA (K7H21_01695): sn-glycerol-3-phosphate ABC transporter permease UgpA [K05814]
* K7H21_24910: sugar ABC transporter permease [K05814]
* ugpE (K7H21_01700): sn-glycerol-3-phosphate ABC transporter permease UgpE [K05815]
* K7H21_24915: carbohydrate ABC transporter permease [K05815]
* K7H21_01705: sn-glycerol-3-phosphate import ATP-binding protein UgpC [K05816; EC 7.6.2.10]
* K7H21_24925: ABC transporter ATP-binding protein [K05816; EC 7.6.2.10]
* pstS (K7H21_27910): phosphate ABC transporter substrate-binding protein PstS [K02040]
* pstC (K7H21_27915): phosphate ABC transporter permease PstC [K02037]
* pstA (K7H21_27920): phosphate ABC transporter permease PstA [K02038]
* pstB (K7H21_27925): phosphate ABC transporter ATP-binding protein PstB [K02036; EC 7.3.2.1]
* phnD (K7H21_22360): phosphonate ABC transporter substrate-binding protein [K02044]
* phnE (K7H21_22365): phosphonate ABC transporter, permease protein PhnE [K02042]
* phnE (K7H21_22370): phosphonate ABC transporter, permease protein PhnE [K02042]
* phnC (K7H21_22355): phosphonate ABC transporter ATP-binding protein [K02041; EC 7.3.2.2]
* argT (K7H21_08015): lysine/arginine/ornithine ABC transporter substrate-binding protein ArgT [K10013]
* K7H21_20690: ABC transporter substrate-binding protein [K10013]
* hisM (K7H21_08030): histidine ABC transporter permease HisM [K10015]
* K7H21_09165: ABC transporter permease subunit [K10015]
* K7H21_08025: histidine ABC transporter permease HisQ [K10016]
* K7H21_09160: ABC transporter permease subunit [K10016]
* hisP (K7H21_08035): histidine ABC transporter ATP-binding protein HisP [K10017; EC 7.4.2.1]
* hisJ (K7H21_08020): histidine ABC transporter substrate-binding protein HisJ [K10014]
* K7H21_09155: ABC transporter substrate-binding protein [K10014]
* glnH (K7H21_19025): glutamine ABC transporter substrate-binding protein GlnH [K10036]
* glnP (K7H21_19030): glutamine ABC transporter permease GlnP [K10037]
* glnQ (K7H21_19035): glutamine ABC transporter ATP-binding protein GlnQ [K10038; EC 7.4.2.1]
* artJ (K7H21_18410): ABC transporter substrate-binding protein ArtJ [K09996]
* K7H21_25545: arginine ABC transporter substrate-binding protein [K09996]
* artJ (K7H21_18395): arginine ABC transporter substrate-binding protein [K09997]
* artM (K7H21_18405): arginine ABC transporter permease ArtM [K09998]
* artQ (K7H21_18400): arginine ABC transporter permease ArtQ [K09999]
* artP (K7H21_18390): arginine ABC transporter ATP-binding protein ArtP [K10000; EC 7.4.2.1]
* K7H21_19955: amino acid ABC transporter substrate-binding protein [K10001]
* gltK (K7H21_19965): glutamate/aspartate ABC transporter permease GltK [K10002]
* K7H21_19960: amino acid ABC transporter permease [K10003]
* K7H21_19970: amino acid ABC transporter ATP-binding protein [K10004; EC 7.4.2.1]
* tcyJ (K7H21_10345): cystine ABC transporter substrate-binding protein [K02424]
* tcyL (K7H21_10355): cystine ABC transporter permease [K10009]
* yecC (K7H21_10360): L-cystine ABC transporter ATP-binding protein YecC [K10010; EC 7.4.2.1]
* K7H21_14830: extracellular solute-binding protein [K16957]
* K7H21_14840: ABC transporter permease subunit [K16958]
* K7H21_14835: amino acid ABC transporter permease [K16959]
* K7H21_14845: amino acid ABC transporter ATP-binding protein [K16960; EC 7.4.2.1]
* K7H21_01635: branched-chain amino acid ABC transporter substrate-binding protein [K01999]
* livK (K7H21_01645): high-affinity branched-chain amino acid ABC transporter substrate-binding protein LivK [K01999]
* K7H21_20790: branched-chain amino acid ABC transporter substrate-binding protein [K01999]
* K7H21_22265: ABC transporter substrate-binding protein [K01999]
* livH (K7H21_01650): high-affinity branched-chain amino acid ABC transporter permease LivH [K01997]
* K7H21_20770: branched-chain amino acid ABC transporter permease [K01997]
* K7H21_22270: branched-chain amino acid ABC transporter permease [K01997]
* livM (K7H21_01655): branched chain amino acid ABC transporter permease LivM [K01998]
* K7H21_20775: ABC transporter ATP-binding protein [K01998]
* K7H21_22275: branched-chain amino acid ABC transporter permease [K01998]
* livG (K7H21_01660): high-affinity branched-chain amino acid ABC transporter ATP-binding protein LivG [K01995]
* K7H21_20780: ABC transporter ATP-binding protein [K01995]
* K7H21_22280: ABC transporter ATP-binding protein [K01995]
* livF (K7H21_01665): high-affinity branched-chain amino acid ABC transporter ATP-binding protein LivF [K01996]
* K7H21_20785: ABC transporter ATP-binding protein [K01996]
* K7H21_22285: ABC transporter ATP-binding protein [K01996]
* nlpA (K7H21_00340): lipoprotein NlpA [K02073]
* K7H21_11590: MetQ/NlpA family lipoprotein [K02073]
* metQ (K7H21_12580): methionine ABC transporter substrate-binding lipoprotein MetQ [K02073]
* K7H21_14870: MetQ/NlpA family ABC transporter substrate-binding protein [K02073]
* metQ (K7H21_22875): methionine ABC transporter substrate-binding lipoprotein MetQ [K02073]
* K7H21_14880: ABC transporter permease [K02072]
* K7H21_22870: methionine ABC transporter permease MetI [K02072]
* K7H21_14875: ATP-binding cassette domain-containing protein [K02071]
* metN (K7H21_22865): methionine ABC transporter ATP-binding protein MetN [K02071]
* urtA (K7H21_15155): urea ABC transporter substrate-binding protein [K11959]
* urtB (K7H21_15150): urea ABC transporter permease subunit UrtB [K11960]
* urtC (K7H21_15145): urea ABC transporter permease subunit UrtC [K11961]
* urtD (K7H21_15140): urea ABC transporter ATP-binding protein UrtD [K11962]
* urtE (K7H21_15135): urea ABC transporter ATP-binding subunit UrtE [K11963]
* K7H21_19220: ATP-binding cassette domain-containing protein [K11963]
* oppA (K7H21_11465): oligopeptide ABC transporter substrate-binding protein OppA [K15580]
* K7H21_15950: peptide ABC transporter substrate-binding protein [K15580]
* K7H21_17820: oligopeptide ABC transporter substrate-binding protein OppA [K15580]
* oppB (K7H21_11470): oligopeptide ABC transporter permease OppB [K15581]
* oppC (K7H21_11475): oligopeptide ABC transporter permease OppC [K15582]
* K7H21_11480: ABC transporter ATP-binding protein [K15583]
* oppF (K7H21_11485): murein tripeptide/oligopeptide ABC transporter ATP-binding protein OppF [K10823]
* K7H21_01105: ABC transporter substrate-binding protein [K12368]
* K7H21_13405: ABC transporter substrate-binding protein [K12368]
* K7H21_13525: ABC transporter substrate-binding protein [K12368]
* dppB (K7H21_01110): dipeptide ABC transporter permease DppB [K12369]
* dppC (K7H21_01115): dipeptide ABC transporter permease DppC [K12370]
* dppD (K7H21_01120): dipeptide ABC transporter ATP-binding protein [K12371]
* dppF (K7H21_01125): dipeptide ABC transporter ATP-binding subunit DppF [K12372]
* sapA (K7H21_16040): peptide ABC transporter substrate-binding protein SapA [K19226]
* sapB (K7H21_16045): putrescine ABC transporter permease SapB [K19227]
* sapC (K7H21_16050): peptide ABC transporter permease SapC [K19228]
* sapD (K7H21_16055): peptide ABC transporter ATP-binding protein SapD [K19229]
* sapF (K7H21_16060): peptide ABC transporter ATP-binding protein SapF [K19230]
* nikA (K7H21_01500): nickel ABC transporter substrate-binding protein [K15584]
* nikB (K7H21_01495): nickel ABC transporter permease subunit NikB [K15585]
* nikC (K7H21_01490): nickel ABC transporter permease subunit NikC [K15586]
* nikD (K7H21_01485): nickel import ATP-binding protein NikD [K15587; EC 7.2.2.11]
* nikE (K7H21_01480): nickel import ATP-binding protein NikE [K10824; EC 7.2.2.11]
* gsiB (K7H21_18900): glutathione ABC transporter substrate-binding protein GsiB [K13889]
* gsiC (K7H21_18895): glutathione ABC transporter permease GsiC [K13890]
* gsiD (K7H21_18890): glutathione ABC transporter permease GsiD [K13891]
* gsiA (K7H21_18905): glutathione ABC transporter ATP-binding protein GsiA [K13892]
* K7H21_08560: extracellular solute-binding protein [K13893]
* K7H21_08555: microcin C ABC transporter permease YejB [K13894]
* K7H21_08550: ABC transporter permease [K13895]
* yejF (K7H21_08545): microcin C ABC transporter ATP-binding protein YejF [K13896]
* fepB (K7H21_20315): Fe2+-enterobactin ABC transporter substrate-binding protein [K23185]
* fepD (K7H21_20325): Fe(3+)-siderophore ABC transporter permease [K23186]
* fepG (K7H21_20330): iron-enterobactin ABC transporter permease [K23187]
* fepC (K7H21_20335): iron-enterobactin ABC transporter ATP-binding protein [K23188; EC 7.2.2.17, 7.2.2.-]
* fhuD (K7H21_23100): Fe(3+)-hydroxamate ABC transporter substrate-binding protein FhuD [K23227]
* fhuB (K7H21_23095): Fe(3+)-hydroxamate ABC transporter permease FhuB [K23228]
* fhuC (K7H21_23105): Fe3+-hydroxamate ABC transporter ATP-binding protein FhuC [K10829; EC 7.2.2.16]
* btuF (K7H21_23070): vitamin B12 ABC transporter substrate-binding protein BtuF [K06858]
* btuC (K7H21_11585): vitamin B12 ABC transporter permease BtuC [K06073]
* btuD (K7H21_11600): vitamin B12 ABC transporter ATP-binding protein BtuD [K06074; EC 7.6.2.8]
* znuA (K7H21_10590): zinc ABC transporter substrate-binding protein ZnuA [K09815]
* znuB (K7H21_10580): zinc ABC transporter permease subunit ZnuB [K09816]
* znuC (K7H21_10585): zinc ABC transporter ATP-binding protein ZnuC [K09817; EC 7.2.2.20]
* K7H21_05845: metal ABC transporter substrate-binding protein [K11604]
* sitC (K7H21_05835): iron/manganese ABC transporter permease subunit SitC [K11605]
* sitD (K7H21_05830): iron/manganese ABC transporter permease subunit SitD [K11606]
* K7H21_05840: manganese/iron ABC transporter ATP-binding protein [K11607]
* K7H21_05240: energy-coupling factor ABC transporter substrate-binding protein [K02009]
* cbiM (K7H21_05235): cobalt ECF transporter S component CbiM [K02007]
* K7H21_05245: energy-coupling factor ABC transporter transmembrane protein [K02008]
* K7H21_05250: energy-coupling factor ABC transporter ATP-binding protein [K02006]
* K7H21_04055: energy-coupling factor transporter transmembrane protein EcfT [K16785]
* K7H21_04050: energy-coupling factor ABC transporter ATP-binding protein [K16786; EC 7.-.-.-]
* K7H21_04045: ATP-binding cassette domain-containing protein [K16787; EC 7.-.-.-]
* lsrB (K7H21_03325): autoinducer 2 ABC transporter substrate-binding protein LsrB [K10555]
* lsrC (K7H21_03315): autoinducer 2 ABC transporter permease LsrC [K10556]
* K7H21_03320: autoinducer 2 import system permease LsrD [K10557]
* lsrA (K7H21_03310): autoinducer 2 ABC transporter ATP-binding protein LsrA [K10558]
* K7H21_09405: ABC transporter permease [K09690]
* K7H21_09410: ABC transporter ATP-binding protein [K09691; EC 7.5.2.14]
* lolE (K7H21_16810): lipoprotein-releasing ABC transporter permease subunit LolE [K09808]
* lolC (K7H21_16820): lipoprotein-releasing ABC transporter permease subunit LolC [K09808]
* lolD (K7H21_16815): lipoprotein-releasing ABC transporter ATP-binding protein LolD [K09810; EC 7.6.2.-]
* ccmD (K7H21_06345): heme exporter protein CcmD [K02196]
* K7H21_06340: heme ABC transporter permease [K02195]
* ccmB (K7H21_06335): heme exporter protein CcmB [K02194]
* ccmA (K7H21_06330): cytochrome c biogenesis heme-transporting ATPase CcmA [K02193; EC 7.6.2.5]
* lptF (K7H21_24990): LPS export ABC transporter permease LptF [K07091]
* lptG (K7H21_24985): LPS export ABC transporter permease LptG [K11720]
* lptB (K7H21_02720): LPS export ABC transporter ATP-binding protein [K06861; EC 7.5.2.5]
* ftsX (K7H21_01610): permease-like cell division protein FtsX [K09811]
* ftsE (K7H21_01605): cell division ATP-binding protein FtsE [K09812]
* ybtP (K7H21_14335): yersiniabactin ABC transporter ATP-binding/permease protein YbtP [K14698; EC 7.-.-.-]
* ybtQ (K7H21_14330): yersiniabactin ABC transporter ATP-binding/permease protein YbtQ [K14699; EC 7.-.-.-]
* msbA (K7H21_18095): lipid A ABC transporter ATP-binding protein/permease MsbA [K11085; EC 7.5.2.6]
* K7H21_21680: SmdA family multidrug ABC transporter permease/ATP-binding protein [K18889]
* K7H21_21675: SmdB family multidrug efflux ABC transporter permease/ATP-binding protein [K18890]
* K7H21_25660: peptidase domain-containing ABC transporter [K13409]
* K7H21_17875: type I secretion system permease/ATPase [K12541]
* cydC (K7H21_18245): cysteine/glutathione ABC transporter ATP-binding protein/permease CydC [K16012]
* cydD (K7H21_18240): cysteine/glutathione ABC transporter permease/ATP-binding protein CydD [K16013]
* K7H21_05740: ABC transporter permease [K05685; EC 7.6.2.-]
* macB (K7H21_18275): macrolide ABC transporter ATP-binding protein/permease MacB [K05685; EC 7.6.2.-]
* K7H21_26425: MacB family efflux pump subunit [K05685; EC 7.6.2.-]
* K7H21_08455: multidrug ABC transporter permease/ATP-binding protein [K06159]
* K7H21_28255: ABC transporter ATP-binding protein/permease [K02471]
